Alginate biosynthesis in Polynucleobacter aenigmaticus

Class: Glycan biosynthesis. Proteins placed by automatic annotation (unreviewed entries).

Other members. Genes: CBI30_07380 (A0A254PXF1), CBI30_07405 (A0A254PY85), CBI30_07395 (A0A254Q6X5)
